Ethylbenzene degradation (SMP0515707)

Organism: Providencia stuartii ATCC 25827
Category: Metabolite Pathway / Metabolic
Propagated by homology from SMP0246345

Summary
Ethylbenzene degradation involves a sequence of enzymatic activities that allow bacteria to use ethylbenzene as both a carbon and energy source. Due to its hydrophobic nature, ethylbenzene can enter bacterial cells via passive diffusion across the cell membrane. Once inside, the enzyme ethylbenzene dehydrogenase activates ethylbenzene, converting it to (S)-1-phenylethanol, which is then transformed to acetophenone by (S)-1-phenylethanol dehydrogenase. Acetophenone is further converted to Benzoylacetyl-CoA, which enters the benzoate degradation route, where energy is generated and different compounds, including folate, are synthesised.

Compounds and other labels in the diagram
Acetophenone; Acetyl-CoA; Benzoyl-CoA; Benzoyl acetyl-CoA; Diphosphoric acid; Ethylbenzene; NAD; NADH; Penicillin